Organism: Zea mays
Source: MapMan bin assignment (MapMan store resource 537)

Genes assigned to this bin (1):
- LOC100281473 (uncharacterized LOC100281473)

MapMan bin: Protein biosynthesis > organelle machinery > mitochondrial ribosome biogenesis > small ribosomal subunit proteome > component uS5m
Identifier: 17.6.1.3.4
Parent bin: Protein biosynthesis > organelle machinery > mitochondrial ribosome biogenesis > small ribosomal subunit proteome
